Diabetic cardiomyopathy - Petaurus breviceps papuanus (sugar glider)
KEGG pathway pbrv05415
Organism: Petaurus breviceps papuanus (sugar glider) (Eukaryotes > Animals > Mammals > other Metatheria)
The steps and any description are KEGG's general ones. This genome's genes are matched to them by orthology.
Class: Human Diseases > Cardiovascular disease

[Interactions and regulation (reference wiring, genes placed by orthology)]
UDP-N-acetyl-alpha-D-glucosamine activates CAMK2G group (CAMK2G, CAMK2B, CAMK2D, CAMK2A), TNNI3 and PLN.
UDP-N-acetyl-alpha-D-glucosamine inhibits SP1.
CAMK2G group activates RYR2.
SP1 indirectly activates ATP2A1/ATP2A2/ATP2A3.
PRKCB indirectly activates NFKB1/RELA.
NFKB1/RELA induces expression of MMP2, COL1A1/COL1A2/COL3A1 and TGFB1/TGFB2/TGFB3.
NFKB1/RELA indirectly activates AGT, REN and 138168481 [CMA1].
[Protein]-N(epsilon)-(carboxymethyl)lysine/[Protein]-N(epsilon)-(carboxyethyl)lysine/[Protein]-pyrraline indirectly activates NFKB1/RELA.
[Protein]-N(epsilon)-(carboxymethyl)lysine/[Protein]-N(epsilon)-(carboxyethyl)lysine/[Protein]-pyrraline activates AGER.
AGER indirectly activates MAPK14 group (MAPK14, MAPK13, MAPK11, MAPK12), the complex of CYBB + CYBA + NCF1 + NCF2 + RAC1/RAC2 + NCF4, NFKB1/RELA and MAPK8/MAPK9/MAPK10.
REN activates Angiotensin I.
Hydrogen peroxide/Superoxide indirectly activates NFKB1/RELA.
138168481 [CMA1] activates Angiotensin II.
AGTR1 indirectly activates the complex of CYBB + CYBA + NCF1 + NCF2 + RAC1/RAC2 + NCF4.
Fatty acid activates PPARA.
PPARA induces expression of 138176358 [CPT1B] and PDK2/PDK3/PDK4.
INS activates INSR.
INSR activates IRS1 by phosphorylation.
IRS1 has lost its interaction with PIK3CB group (PIK3CB, PIK3CD, PIK3CA, PIK3R2, PIK3R1, 138165020 [PIK3R1_2_3], 138165383 [PIK3R1_2_3]).
PIK3CB group has lost its interaction with Phosphatidylinositol-3,4,5-trisphosphate.
Phosphatidylinositol-3,4,5-trisphosphate activates AKT3/AKT2/AKT1.
AKT3/AKT2/AKT1 indirectly activates MTOR.
AKT3/AKT2/AKT1 activates TBC1D4 by phosphorylation.
AKT3/AKT2/AKT1 has lost its interaction with GSK3B.
PTEN inhibits Phosphatidylinositol-3,4,5-trisphosphate by dephosphorylation.
N-Acylsphingosine activates PRKCA/PRKCD, PTPA, PPP1CB/PPP1CC, CTSD and PRKCZ.
PRKCA/PRKCD inhibits IRS1 by phosphorylation.
PDK2/PDK3/PDK4 inhibits PDHA1/PDHB/138150874 [PDHA].
Hydrogen peroxide activates VDAC1 group (VDAC1, VDAC2, VDAC3, SLC25A6, SLC25A4, SLC25A31, PPIF, 138164213 [VDAC2], 138142064 [SLC25A4S], 138160791 [SLC25A4S], 138167899 [SLC25A4S]).
Hydrogen peroxide/Superoxide indirectly activates PRKCA/PRKCB/PRKCG.
PRKCA/PRKCB/PRKCG indirectly inhibits NOS3.
NOS3 activates Nitric oxide.
UDP-N-acetyl-alpha-D-glucosamine inhibits NOS3.
PARP1 inhibits 138146200 [GAPDH] group (138146200 [GAPDH], 138148541 [GAPDH], 138152112 [GAPDH], 138158145 [GAPDH], 138162796 [GAPDH], 138165021 [GAPDH], 138165699 [GAPDH]).
TGFB1/TGFB2/TGFB3 activates TGFBR1/TGFBR2.
TGFBR1/TGFBR2 activates SMAD2/SMAD3.
SMAD2/SMAD3 induces expression of TGFB1/TGFB2/TGFB3, COL1A1/COL1A2/COL3A1 and MMP2.
Angiotensin II activates AGTR1.
AGTR1 indirectly activates PLCB4 group (PLCB4, PLCB1, PLCB3, PLCB2, 138164108 [PLCB]).
D-Glucose indirectly activates PRKCB.
PRKCB indirectly activates TGFB1/TGFB2/TGFB3, COL1A1/COL1A2/COL3A1 and MMP2.
Diacylglycerol activates PLCB4 group and PRKCB.
D-Glucose indirectly inhibits G6PD/138147293 [G6PD].
G6PD/138147293 [G6PD] has lost its interaction with NADPH.
GSR has lost its interaction with Glutathione.

[Genes]
G6PD (138142667): glucose-6-phosphate 1-dehydrogenase [K00036; EC 1.1.1.49, 1.1.1.363]
138147293: glucose-6-phosphate 1-dehydrogenase [K00036; EC 1.1.1.49, 1.1.1.363]
138146200: glyceraldehyde-3-phosphate dehydrogenase-like [K00134; EC 1.2.1.12]
138148541: glyceraldehyde-3-phosphate dehydrogenase-like [K00134; EC 1.2.1.12]
138152112: LOW QUALITY PROTEIN: glyceraldehyde-3-phosphate dehydrogenase-like [K00134; EC 1.2.1.12]
138158145: glyceraldehyde-3-phosphate dehydrogenase-like [K00134; EC 1.2.1.12]
138162796: glyceraldehyde-3-phosphate dehydrogenase-like [K00134; EC 1.2.1.12]
138165021: glyceraldehyde-3-phosphate dehydrogenase-like [K00134; EC 1.2.1.12]
138165699: glyceraldehyde-3-phosphate dehydrogenase-like [K00134; EC 1.2.1.12]
PDHA1 (138142390): pyruvate dehydrogenase E1 component subunit alpha [K00161; EC 1.2.4.1]
138150874: pyruvate dehydrogenase E1 component subunit alpha [K00161; EC 1.2.4.1]
PDHB (138158173): pyruvate dehydrogenase E1 component subunit beta [K00162; EC 1.2.4.1]
SDHA (138152287): succinate dehydrogenase (ubiquinone) flavoprotein subunit [K00234; EC 1.3.5.1]
SDHB (138154420): succinate dehydrogenase (ubiquinone) iron-sulfur subunit [K00235; EC 1.3.5.1]
SDHC (138147862): succinate dehydrogenase (ubiquinone) cytochrome b560 subunit [K00236]
SDHD (138155261): succinate dehydrogenase (ubiquinone) membrane anchor subunit [K00237]
GSR (138174602): glutathione reductase (NADPH) [K00383; EC 1.8.1.7]
UQCRFS1 (138157099): ubiquinol-cytochrome c reductase iron-sulfur subunit [K00411; EC 7.1.1.8]
138158975: ubiquinol-cytochrome c reductase iron-sulfur subunit [K00411; EC 7.1.1.8]
CYC1 (138168052): ubiquinol-cytochrome c reductase cytochrome c1 subunit [K00413]
138152604: ubiquinol-cytochrome c reductase core subunit 1 [K00414]
UQCRC1 (138167126): ubiquinol-cytochrome c reductase core subunit 1 [K00414]
UQCRC2 (138158752): ubiquinol-cytochrome c reductase core subunit 2 [K00415]
138165389: cytochrome b-c1 complex subunit 6, mitochondrial-like [K00416]
UQCRB (138160093): cytochrome b-c1 complex subunit 7 [K00417]
UQCRQ (138173770): ubiquinol-cytochrome c reductase subunit 8 [K00418]
UQCR10 (138156493): ubiquinol-cytochrome c reductase subunit 9 [K00419]
GFPT1 (138146811): glutamine---fructose-6-phosphate transaminase (isomerizing) [K00820; EC 2.6.1.16]
GFPT2 (138153575): glutamine---fructose-6-phosphate transaminase (isomerizing) [K00820; EC 2.6.1.16]
PDK2 (138143213): (RefSeq) pyruvate dehydrogenase kinase, isozyme 2 [K00898; EC 2.7.11.2]
PDK3 (138144314): (RefSeq) pyruvate dehydrogenase kinase, isozyme 3 isoform X1 [K00898; EC 2.7.11.2]
PDK4 (138166029): (RefSeq) pyruvate dehydrogenase kinase, isozyme 4 [K00898; EC 2.7.11.2]
PIK3CB (138142833): phosphatidylinositol-4,5-bisphosphate 3-kinase catalytic subunit alpha/beta/delta [K00922; EC 2.7.1.153]
PIK3CD (138154225): phosphatidylinositol-4,5-bisphosphate 3-kinase catalytic subunit alpha/beta/delta [K00922; EC 2.7.1.153]
PIK3CA (138174464): phosphatidylinositol-4,5-bisphosphate 3-kinase catalytic subunit alpha/beta/delta [K00922; EC 2.7.1.153]
PTEN (138172156): phosphatidylinositol-3,4,5-trisphosphate 3-phosphatase and dual-specificity protein phosphatase PTEN [K01110; EC 3.1.3.16, 3.1.3.48, 3.1.3.67]
138168481: chymase [K01329; EC 3.4.21.39]
CTSD (138144109): cathepsin D [K01379; EC 3.4.23.5]
REN (138150938): renin [K01380; EC 3.4.23.15]
MMP2 (138157037): matrix metalloproteinase-2 (gelatinase A) [K01398; EC 3.4.24.24]
ATP5PB (138162869): F-type H+-transporting ATPase subunit b [K02127]
ATP5MC1 (138143150): F-type H+-transporting ATPase subunit c [K02128]
ATP5MC3 (138146518): F-type H+-transporting ATPase subunit c [K02128]
ATP5MC2 (138171657): F-type H+-transporting ATPase subunit c [K02128]
ATP5PF (138142049): F-type H+-transporting ATPase subunit 6 [K02131]
138172394: F-type H+-transporting ATPase subunit 6 [K02131]
ATP5F1A (138151755): F-type H+-transporting ATPase subunit alpha [K02132]
ATP5F1B (138154741): F-type H+-transporting ATPase subunit beta [K02133; EC 7.1.2.2]
ATP5F1D (138172305): F-type H+-transporting ATPase subunit delta [K02134]
138142896: F-type H+-transporting ATPase subunit O [K02137]
ATP5PO (138151457): F-type H+-transporting ATPase subunit O [K02137]
ATP5PD (138152538): F-type H+-transporting ATPase subunit d [K02138]
138143512: cytochrome c oxidase subunit 4 [K02263]
COX4I2 (138150446): cytochrome c oxidase subunit 4 [K02263]
COX4I1 (138159347): cytochrome c oxidase subunit 4 [K02263]
COX5A (138148471): cytochrome c oxidase subunit 5a [K02264]
138172802: cytochrome c oxidase subunit 5a [K02264]
COX5B (138149061): cytochrome c oxidase subunit 5b [K02265]
COX6A1 (138156278): cytochrome c oxidase subunit 6a [K02266]
COX6A2 (138158897): cytochrome c oxidase subunit 6a [K02266]
COX6B1 (138154157): cytochrome c oxidase subunit 6b [K02267]
138164070: cytochrome c oxidase subunit 6b [K02267]
COX6B2 (138168245): cytochrome c oxidase subunit 6b [K02267]
COX6C (138156101): cytochrome c oxidase subunit 6c [K02268]
COX7A2 (138145367): cytochrome c oxidase subunit 7a [K02270]
COX7A2L (138148765): cytochrome c oxidase subunit 7a [K02270]
138154038: cytochrome c oxidase subunit 7a [K02270]
138154540: cytochrome c oxidase subunit 7a [K02270]
COX7B (138141705): cytochrome c oxidase subunit 7b [K02271]
COX7C (138158817): cytochrome c oxidase subunit 7c [K02272]
NFKB1 (138165627): nuclear factor NF-kappa-B p105 subunit [K02580]
PIK3R2 (138143450): phosphoinositide-3-kinase regulatory subunit alpha/beta/delta [K02649]
138165020: phosphoinositide-3-kinase regulatory subunit alpha/beta/delta [K02649]
138165383: phosphoinositide-3-kinase regulatory subunit alpha/beta/delta [K02649]
PIK3R1 (138167502): phosphoinositide-3-kinase regulatory subunit alpha/beta/delta [K02649]
PRKCA (138152611): (RefSeq) protein kinase C alpha type isoform X1 [K02677; EC 2.7.11.13]
GSK3B (138147461): (RefSeq) glycogen synthase kinase-3 beta isoform X1 [K03083; EC 2.7.11.26]
NDUFS1 (138151709): NADH dehydrogenase (ubiquinone) Fe-S protein 1 [K03934; EC 7.1.1.2]
NDUFS2 (138147891): NADH dehydrogenase (ubiquinone) Fe-S protein 2 [K03935; EC 7.1.1.2]
NDUFS3 (138163909): NADH dehydrogenase (ubiquinone) Fe-S protein 3 [K03936; EC 7.1.1.2]
NDUFS4 (138166831): NADH dehydrogenase (ubiquinone) Fe-S protein 4 [K03937]
NDUFS5 (138146249): NADH dehydrogenase (ubiquinone) Fe-S protein 5 [K03938]
NDUFS6 (138152569): NADH dehydrogenase (ubiquinone) Fe-S protein 6 [K03939]
NDUFS7 (138172294): NADH dehydrogenase (ubiquinone) Fe-S protein 7 [K03940; EC 7.1.1.2]
NDUFS8 (138144933): NADH dehydrogenase (ubiquinone) Fe-S protein 8 [K03941; EC 7.1.1.2]
NDUFV1 (138144926): NADH dehydrogenase (ubiquinone) flavoprotein 1 [K03942; EC 7.1.1.2]
NDUFV2 (138170381): NADH dehydrogenase (ubiquinone) flavoprotein 2 [K03943; EC 7.1.1.2]
NDUFV3 (138151375): NADH dehydrogenase (ubiquinone) flavoprotein 3 [K03944]
NDUFA2 (138174164): NADH dehydrogenase (ubiquinone) 1 alpha subcomplex subunit 2 [K03946]
138142635: NADH dehydrogenase (ubiquinone) 1 alpha subcomplex subunit 3 [K03947]
NDUFA3 (138168121): NADH dehydrogenase (ubiquinone) 1 alpha subcomplex subunit 3 [K03947]
COXFA4L2 (138155028): NADH dehydrogenase (ubiquinone) 1 alpha subcomplex subunit 4 [K03948]
COXFA4 (138166012): NADH dehydrogenase (ubiquinone) 1 alpha subcomplex subunit 4 [K03948]
NDUFA5 (138160550): NADH dehydrogenase (ubiquinone) 1 alpha subcomplex subunit 5 [K03949]
NDUFA6 (138156597): NADH dehydrogenase (ubiquinone) 1 alpha subcomplex subunit 6 [K03950]
NDUFA7 (138169086): NADH dehydrogenase (ubiquinone) 1 alpha subcomplex subunit 7 [K03951]
NDUFA8 (138150368): NADH dehydrogenase (ubiquinone) 1 alpha subcomplex subunit 8 [K03952]
NDUFA9 (138171928): NADH dehydrogenase (ubiquinone) 1 alpha subcomplex subunit 9 [K03953]
NDUFA10 (138173209): NADH dehydrogenase (ubiquinone) 1 alpha subcomplex subunit 10 [K03954]
138175908: NADH dehydrogenase (ubiquinone) 1 alpha/beta subcomplex 1, acyl-carrier protein [K03955]
NDUFA11 (138157341): NADH dehydrogenase (ubiquinone) 1 alpha subcomplex subunit 11 [K03956]
NDUFB2 (138160675): NADH dehydrogenase (ubiquinone) 1 beta subcomplex subunit 2 [K03958]
NDUFB3 (138146682): NADH dehydrogenase (ubiquinone) 1 beta subcomplex subunit 3 [K03959]
NDUFB4 (138147470): NADH dehydrogenase (ubiquinone) 1 beta subcomplex subunit 4 [K03960]
NDUFB5 (138174461): NADH dehydrogenase (ubiquinone) 1 beta subcomplex subunit 5 [K03961]
NDUFB6 (138163084): NADH dehydrogenase (ubiquinone) 1 beta subcomplex subunit 6 [K03962]
NDUFB7 (138157370): NADH dehydrogenase (ubiquinone) 1 beta subcomplex subunit 7 [K03963]
NDUFB8 (138169360): NADH dehydrogenase (ubiquinone) 1 beta subcomplex subunit 8 [K03964]
NDUFB9 (138155823): NADH dehydrogenase (ubiquinone) 1 beta subcomplex subunit 9 [K03965]
NDUFB10 (138141850): NADH dehydrogenase (ubiquinone) 1 beta subcomplex subunit 10 [K03966]
NDUFC1 (138175082): NADH dehydrogenase (ubiquinone) 1 subunit C1 [K03967]
AGTR1 (138174404): angiotensin II receptor type 1 [K04166]
TGFBR2 (138161713): (RefSeq) TGF-beta receptor type-2 [K04388; EC 2.7.11.30]
RAC1 (138158739): Ras-related C3 botulinum toxin substrate 1 [K04392]
MAPK8 (138145585): (RefSeq) mitogen-activated protein kinase 8 isoform X1 [K04440; EC 2.7.11.24]
MAPK9 (138153422): (RefSeq) mitogen-activated protein kinase 9 isoform X1 [K04440; EC 2.7.11.24]
MAPK10 (138165197): (RefSeq) mitogen-activated protein kinase 10 isoform X1 [K04440; EC 2.7.11.24]
MAPK14 (138150120): (RefSeq) mitogen-activated protein kinase 14 isoform X1 [K04441; EC 2.7.11.24]
MAPK13 (138150124): (RefSeq) mitogen-activated protein kinase 13 isoform X1 [K04441; EC 2.7.11.24]
MAPK11 (138173051): (RefSeq) mitogen-activated protein kinase 11 [K04441; EC 2.7.11.24]
MAPK12 (138173052): (RefSeq) mitogen-activated protein kinase 12 isoform X1 [K04441; EC 2.7.11.24]
AKT3 (138143237): (RefSeq) RAC-gamma serine\/threonine-protein kinase [K04456; EC 2.7.11.1]
AKT2 (138154252): (RefSeq) RAC-beta serine\/threonine-protein kinase [K04456; EC 2.7.11.1]
AKT1 (138173755): (RefSeq) RAC-alpha serine\/threonine-protein kinase isoform X1 [K04456; EC 2.7.11.1]
SMAD2 (138174390): mothers against decapentaplegic homolog 2 [K04500]
CAMK2G (138146407): (RefSeq) calcium\/calmodulin-dependent protein kinase type II subunit gamma isoform X1 [K04515; EC 2.7.11.17]
CAMK2B (138148979): (RefSeq) calcium\/calmodulin-dependent protein kinase type II subunit beta [K04515; EC 2.7.11.17]
CAMK2D (138166947): (RefSeq) calcium\/calmodulin-dependent protein kinase type II subunit delta isoform X1 [K04515; EC 2.7.11.17]
CAMK2A (138172775): (RefSeq) calcium\/calmodulin-dependent protein kinase type II subunit alpha isoform X1 [K04515; EC 2.7.11.17]
INS (138176514): insulin [K04526]
INSR (138164361): (RefSeq) insulin receptor isoform X1 [K04527; EC 2.7.10.1]
TGFBR1 (138175346): (RefSeq) TGF-beta receptor type-1 isoform X1 [K04674; EC 2.7.11.30]
SP1 (138171648): transcription factor Sp1 [K04684]
RELA (138144857): transcription factor p65 [K04735]
RYR2 (138143257): ryanodine receptor 2 [K04962]
PLN (138152897): phospholamban [K05852]
ATP2A1 (138142882): P-type Ca2+ transporter type 2A [K05853; EC 7.2.2.10]
ATP2A2 (138156245): P-type Ca2+ transporter type 2A [K05853; EC 7.2.2.10]
ATP2A3 (138157627): P-type Ca2+ transporter type 2A [K05853; EC 7.2.2.10]
PLCB4 (138144117): phosphatidylinositol phospholipase C, beta [K05858; EC 3.1.4.11]
PLCB1 (138144134): phosphatidylinositol phospholipase C, beta [K05858; EC 3.1.4.11]
PLCB3 (138144804): phosphatidylinositol phospholipase C, beta [K05858; EC 3.1.4.11]
138164108: phosphatidylinositol phospholipase C, beta [K05858; EC 3.1.4.11]
PLCB2 (138175384): phosphatidylinositol phospholipase C, beta [K05858; EC 3.1.4.11]
VDAC1 (138164218): voltage-dependent anion channel protein 1 [K05862]
138142064: solute carrier family 25 (mitochondrial adenine nucleotide translocator), member 4/5/6/31 [K05863]
SLC25A6 (138149697): solute carrier family 25 (mitochondrial adenine nucleotide translocator), member 4/5/6/31 [K05863]
138160791: solute carrier family 25 (mitochondrial adenine nucleotide translocator), member 4/5/6/31 [K05863]
SLC25A4 (138167279): solute carrier family 25 (mitochondrial adenine nucleotide translocator), member 4/5/6/31 [K05863]
138167899: solute carrier family 25 (mitochondrial adenine nucleotide translocator), member 4/5/6/31 [K05863]
SLC25A31 (138168978): solute carrier family 25 (mitochondrial adenine nucleotide translocator), member 4/5/6/31 [K05863]
PRKCD (138166991): (RefSeq) protein kinase C delta type [K06068; EC 2.7.11.13]
COL1A1 (138143181): collagen type I alpha [K06236]
COL1A2 (138166036): collagen type I alpha [K06236]
PPP1CB (138149157): serine/threonine-protein phosphatase PP1 catalytic subunit [K06269; EC 3.1.3.16]
PPP1CC (138156390): serine/threonine-protein phosphatase PP1 catalytic subunit [K06269; EC 3.1.3.16]
MTOR (138154328): (RefSeq) serine\/threonine-protein kinase mTOR [K07203; EC 2.7.11.1]
PPARA (138169738): peroxisome proliferator-activated receptor alpha [K07294]
SLC2A1 (138146354): MFS transporter, SP family, solute carrier family 2 (facilitated glucose transporter), member 1 [K07299]
RAC2 (138156648): Ras-related C3 botulinum toxin substrate 2 [K07860]
CYBA (138159515): cytochrome b-245, alpha polypeptide [K08009]
NCF2 (138150987): neutrophil cytosolic factor 2 [K08010]
NCF1 (138162392): neutrophil cytosolic factor 1 [K08011]
NCF4 (138156741): neutrophil cytosolic factor 4 [K08012]
PPIF (138146437): peptidyl-prolyl isomerase F (cyclophilin D) [K09565; EC 5.2.1.8]
AGT (138143655): angiotensinogen [K09821]
NDUFB11 (138177518): NADH dehydrogenase (ubiquinone) 1 beta subcomplex subunit 11 [K11351]
NDUFA12 (138166699): NADH dehydrogenase (ubiquinone) 1 alpha subcomplex subunit 12 [K11352]
NDUFA13 (138160290): NADH dehydrogenase (ubiquinone) 1 alpha subcomplex subunit 13 [K11353]
TNNI3 (138168239): troponin I, cardiac muscle [K12044]
NOS3 (138157925): nitric-oxide synthase, endothelial [K13242; EC 1.14.13.39]
TGFB1 (138153908): transforming growth factor beta-1 [K13375]
TGFB2 (138144641): transforming growth factor beta-2 [K13376]
TGFB3 (138164261): transforming growth factor beta-3 [K13377]
VDAC2 (138146422): voltage-dependent anion channel protein 2 [K15040]
138164213: voltage-dependent anion channel protein 2 [K15040]
VDAC3 (138152080): voltage-dependent anion channel protein 3 [K15041]
IRS1 (138174346): insulin receptor substrate 1 [K16172]
PTPA (138147136): serine/threonine-protein phosphatase 2A activator [K17605]
TBC1D4 (138145161): TBC1 domain family member 4 [K17902]
PRKCZ (138154194): (RefSeq) protein kinase C zeta type isoform X1 [K18952; EC 2.7.11.13]
138176358: carnitine O-palmitoyltransferase 1, muscle isoform [K19523; EC 2.3.1.21]
PRKCB (138175800): (RefSeq) protein kinase C beta type isoform X1 [K19662; EC 2.7.11.13]
PRKCG (138173391): (RefSeq) protein kinase C gamma type [K19663; EC 2.7.11.13]
COL3A1 (138143329): collagen type III alpha [K19720]
AGER (138150017): receptor for advanced glycosylation end products [K19722]
CYBB (138142396): NADPH oxidase 2 [K21421; EC 1.-.-.-]
MPC1L (138144372): mitochondrial pyruvate carrier 1 [K22138]
MPC1 (138147814): mitochondrial pyruvate carrier 1 [K22138]
MPC2 (138166239): mitochondrial pyruvate carrier 2 [K22139]
SMAD3 (138169096): mothers against decapentaplegic homolog 3 [K23605]
PARP1 (138146974): poly [ADP-ribose] polymerase 1 [K24070; EC 2.4.2.30]
